Organism: Solanum tuberosum
Source: MapMan bin assignment (PLAZA 5.0)

Genes assigned to this bin (3):
- LOC102599858 (mitogen-activated protein kinase kinase kinase 7-like)
- LOC102588259 (uncharacterized LOC102588259)
- LOC102598026 (serine/threonine-protein kinase PLK4-like)

MapMan bin: Protein modification > phosphorylation > TKL protein kinase superfamily > MLK protein kinase families > protein kinase (MLK-I)
Identifier: 18.4.1.31.1
Parent bin: Protein modification > phosphorylation > TKL protein kinase superfamily > MLK protein kinase families
